Organism: Crossiella cryophila. Proteins placed by automatic annotation (unreviewed entries).

Member: phosphogluconate dehydratase (EC 4.2.1.12). Genes: edd (HNR67_002882, A0A7W7FVE0)
  6-phospho-D-gluconate = 2-dehydro-3-deoxy-6-phospho-D-gluconate + H2O [RHEA:17277]

Pathway: Entner-Doudoroff pathway (carbohydrate metabolism) in Crossiella cryophila.
